Glycerolipid metabolism in Nothocercus julius

Class: Lipid metabolism. Proteins placed by automatic annotation (unreviewed entries).

Member: diacylglycerol kinase (ATP) (EC 2.7.1.107). Genes: Dgkd_0 (NOTJUL_R12783, A0A7K7VZ93), Dgkd_1 (NOTJUL_R09398, A0A7K7WMW9)
  a 1,2-diacyl-sn-glycerol + ATP = a 1,2-diacyl-sn-glycero-3-phosphate + ADP + H(+) [RHEA:10272]
  1,2-di-(9Z-octadecenoyl)-sn-glycerol + ATP = 1,2-di-(9Z-octadecenoyl)-sn-glycero-3-phosphate + ADP + H(+) [RHEA:40327]
Member: diacylglycerol kinase (ATP) (EC 2.7.1.107); alkylglycerol kinase (EC 2.7.1.93). Genes: Dgka_0 (NOTJUL_R14385, A0A7K7WUS9)
  a 1,2-diacyl-sn-glycerol + ATP = a 1,2-diacyl-sn-glycero-3-phosphate + ADP + H(+) [RHEA:10272]
  1,2-di-(9Z-octadecenoyl)-sn-glycerol + ATP = 1,2-di-(9Z-octadecenoyl)-sn-glycero-3-phosphate + ADP + H(+) [RHEA:40327]
  a 1-O-alkyl-sn-glycerol + ATP = a 1-O-alkyl-sn-glycero-3-phosphate + ADP + H(+) [RHEA:16937]
  1-O-alkyl-2-acyl-sn-glycerol + ATP = 1-O-alkyl-2-acyl-sn-glycero-3-phosphate + ADP + H(+) [RHEA:44072]
  1-O-hexadecyl-sn-glycerol + ATP = 1-O-hexadecyl-sn-glycero-3-phosphate + ADP + H(+) [RHEA:41672]
  1-O-hexadecyl-2-acetyl-sn-glycerol + ATP = 1-O-hexadecyl-2-acetyl-sn-glycero-3-phosphate + ADP + H(+) [RHEA:41676]
  1-O-hexadecyl-2-(5Z,8Z,11Z,14Z-eicosatetraenoyl)-sn-glycerol + ATP = 1-O-hexadecyl-2-(5Z,8Z,11Z,14Z-eicosatetraenoyl)-sn-glycero-3-phosphate + ADP + H(+) [RHEA:40403]
  1-hexadecanoyl-2-(9Z-octadecenoyl)-sn-glycerol + ATP = 1-hexadecanoyl-2-(9Z-octadecenoyl)-sn-glycero-3-phosphate + ADP + H(+) [RHEA:43416]
  1-O-hexadecyl-2-(9Z-octadecenoyl)-sn-glycerol + ATP = 1-O-hexadecyl-2-(9Z-octadecenoyl)-sn-glycero-3-phosphate + ADP + H(+) [RHEA:40407]
  1,2-dihexadecanoyl-sn-glycerol + ATP = 1,2-dihexadecanoyl-sn-glycero-3-phosphate + ADP + H(+) [RHEA:63324]
  2-(9Z-octadecenoyl)-glycerol + ATP = 2-(9Z-octadecenoyl)-sn-glycero-3-phosphate + ADP + H(+) [RHEA:63328]
Member: diacylglycerol kinase (ATP) (EC 2.7.1.107). Genes: Dgkb_1 (NOTJUL_R13868, A0A7K7WPY1)
  a 1,2-diacyl-sn-glycerol + ATP = a 1,2-diacyl-sn-glycero-3-phosphate + ADP + H(+) [RHEA:10272]
  1,2-di-(9Z-octadecenoyl)-sn-glycerol + ATP = 1,2-di-(9Z-octadecenoyl)-sn-glycero-3-phosphate + ADP + H(+) [RHEA:40327]
  1-octadecanoyl-2-(5Z,8Z,11Z,14Z-eicosatetraenoyl)-sn-glycerol + ATP = 1-octadecanoyl-2-(5Z,8Z,11Z,14Z-eicosatetraenoyl)-sn-glycero-3-phosphate + ADP + H(+) [RHEA:40323]
  1,2-didecanoyl-sn-glycerol + ATP = 1,2-didecanoyl-sn-glycero-3-phosphate + ADP + H(+) [RHEA:43428]
Member: diacylglycerol kinase (ATP) (EC 2.7.1.107); alkylglycerol kinase (EC 2.7.1.93). Genes: Dgkq (NOTJUL_R13770, A0A7K7WII3)
  a 1,2-diacyl-sn-glycerol + ATP = a 1,2-diacyl-sn-glycero-3-phosphate + ADP + H(+) [RHEA:10272]
  1,2-di-(9Z-octadecenoyl)-sn-glycerol + ATP = 1,2-di-(9Z-octadecenoyl)-sn-glycero-3-phosphate + ADP + H(+) [RHEA:40327]
  1-octadecanoyl-2-(5Z,8Z,11Z,14Z-eicosatetraenoyl)-sn-glycerol + ATP = 1-octadecanoyl-2-(5Z,8Z,11Z,14Z-eicosatetraenoyl)-sn-glycero-3-phosphate + ADP + H(+) [RHEA:40323]
  1-O-alkyl-2-acyl-sn-glycerol + ATP = 1-O-alkyl-2-acyl-sn-glycero-3-phosphate + ADP + H(+) [RHEA:44072]
  1-O-hexadecyl-2-acetyl-sn-glycerol + ATP = 1-O-hexadecyl-2-acetyl-sn-glycero-3-phosphate + ADP + H(+) [RHEA:41676]
  1-O-hexadecyl-sn-glycerol + ATP = 1-O-hexadecyl-sn-glycero-3-phosphate + ADP + H(+) [RHEA:41672]
  a 1-O-alkyl-sn-glycerol + ATP = a 1-O-alkyl-sn-glycero-3-phosphate + ADP + H(+) [RHEA:16937]
Member: diacylglycerol kinase (ATP) (EC 2.7.1.107). Genes: Dgke (NOTJUL_R10164, A0A7K7W4G0)
  a 1,2-diacyl-sn-glycerol + ATP = a 1,2-diacyl-sn-glycero-3-phosphate + ADP + H(+) [RHEA:10272]
  1,2-di-(9Z-octadecenoyl)-sn-glycerol + ATP = 1,2-di-(9Z-octadecenoyl)-sn-glycero-3-phosphate + ADP + H(+) [RHEA:40327]
  1-octadecanoyl-2-(9Z,12Z)-octadecadienoyl-sn-glycerol + ATP = 1-octadecanoyl-2-(9Z,12Z-octadecadienoyl)-sn-glycero-3-phosphate + ADP + H(+) [RHEA:40339]
  1-hexadecanoyl-2-(5Z,8Z,11Z,14Z-eicosatetraenoyl)-sn-glycerol + ATP = 1-hexadecanoyl-2-(5Z,8Z,11Z,14Z-eicosatetraenoyl)-sn-glycero-3-phosphate + ADP + H(+) [RHEA:40335]
  1-eicosanoyl-2-(5Z,8Z,11Z,14Z)-eicosatetraenoyl-sn-glycerol + ATP = 1-eicosanoyl-2-(5Z,8Z,11Z,14Z)-eicosatetraenoyl-sn-glycero-3-phosphate + ADP + H(+) [RHEA:40331]
  1,2-di-(5Z,8Z,11Z,14Z)-eicosatetraenoyl-sn-glycerol + ATP = 1,2-di-(5Z,8Z,11Z,14Z)-eicosatetraenoyl-sn-glycero-3-phosphate + ADP + H(+) [RHEA:40351]
  1,2-di-(9Z,12Z-octadecadienoyl)-sn-glycerol + ATP = 1,2-di-(9Z,12Z-octadecadienoyl)-sn-glycero-3-phosphate + ADP + H(+) [RHEA:40355]
Member: diacylglycerol kinase (ATP) (EC 2.7.1.107). Genes: Dgkh (NOTJUL_R13586, A0A7K7W412)
  1,2-di-(9Z-octadecenoyl)-sn-glycerol + ATP = 1,2-di-(9Z-octadecenoyl)-sn-glycero-3-phosphate + ADP + H(+) [RHEA:40327]
  a 1,2-diacyl-sn-glycerol + ATP = a 1,2-diacyl-sn-glycero-3-phosphate + ADP + H(+) [RHEA:10272]
Member: diacylglycerol kinase (ATP) (EC 2.7.1.107); acylglycerol kinase (EC 2.7.1.94); ceramide kinase (EC 2.7.1.138). Genes: Agk (NOTJUL_R08951, A0A7K7W356)
  1,2-di-(9Z-octadecenoyl)-sn-glycerol + ATP = 1,2-di-(9Z-octadecenoyl)-sn-glycero-3-phosphate + ADP + H(+) [RHEA:40327]
  a 1,2-diacyl-sn-glycerol + ATP = a 1,2-diacyl-sn-glycero-3-phosphate + ADP + H(+) [RHEA:10272]
  a 1-acyl-sn-glycerol + ATP = a 1-acyl-sn-glycero-3-phosphate + ADP + H(+) [RHEA:33747]
  1-(5Z,8Z,11Z,14Z-eicosatetraenoyl)-sn-glycerol + ATP = 1-(5Z,8Z,11Z,14Z-eicosatetraenoyl)-sn-glycero-3-phosphate + ADP + H(+) [RHEA:43328]
  a monoacylglycerol + ATP = a monoacyl-sn-glycero-3-phosphate + ADP + H(+) [RHEA:19293]
  a 2-acylglycerol + ATP = a 2-acyl-sn-glycerol 3-phosphate + ADP + H(+) [RHEA:39847]
  an N-acylsphing-4-enine + ATP = an N-acylsphing-4-enine 1-phosphate + ADP + H(+) [RHEA:17929]
  1-hexadecanoyl-sn-glycerol + ATP = 1-hexadecanoyl-sn-glycero-3-phosphate + ADP + H(+) [RHEA:43308]
  N-(hexanoyl)sphing-4-enine + ATP = N-hexanoylsphing-4-enine 1-phosphate + ADP + H(+) [RHEA:43312]
  2-(5Z,8Z,11Z,14Z-eicosatetraenoyl)-glycerol + ATP = 2-(5Z,8Z,11Z,14Z-eicosatetraenoyl)-sn-glycero-3-phosphate + ADP + H(+) [RHEA:43316]
  1-(9Z-octadecenoyl)-sn-glycerol + ATP = 1-(9Z-octadecenoyl)-sn-glycero-3-phosphate + ADP + H(+) [RHEA:41079]
Member: diacylglycerol kinase (ATP) (EC 2.7.1.107). Genes: Dgki (NOTJUL_R08950, A0A7K7W2V5)
  1,2-di-(9Z-octadecenoyl)-sn-glycerol + ATP = 1,2-di-(9Z-octadecenoyl)-sn-glycero-3-phosphate + ADP + H(+) [RHEA:40327]
  a 1,2-diacyl-sn-glycerol + ATP = a 1,2-diacyl-sn-glycero-3-phosphate + ADP + H(+) [RHEA:10272]
  1-octadecanoyl-2-(5Z,8Z,11Z,14Z-eicosatetraenoyl)-sn-glycerol + ATP = 1-octadecanoyl-2-(5Z,8Z,11Z,14Z-eicosatetraenoyl)-sn-glycero-3-phosphate + ADP + H(+) [RHEA:40323]
Member: diacylglycerol kinase (ATP) (EC 2.7.1.107); alkylglycerol kinase (EC 2.7.1.93). Genes: Dgkz (NOTJUL_R06832, A0A7K7VT86)
  1,2-di-(9Z-octadecenoyl)-sn-glycerol + ATP = 1,2-di-(9Z-octadecenoyl)-sn-glycero-3-phosphate + ADP + H(+) [RHEA:40327]
  a 1,2-diacyl-sn-glycerol + ATP = a 1,2-diacyl-sn-glycero-3-phosphate + ADP + H(+) [RHEA:10272]
  1-octadecanoyl-2-(5Z,8Z,11Z,14Z-eicosatetraenoyl)-sn-glycerol + ATP = 1-octadecanoyl-2-(5Z,8Z,11Z,14Z-eicosatetraenoyl)-sn-glycero-3-phosphate + ADP + H(+) [RHEA:40323]
  1,2-didecanoyl-sn-glycerol + ATP = 1,2-didecanoyl-sn-glycero-3-phosphate + ADP + H(+) [RHEA:43428]
  1-O-hexadecyl-sn-glycerol + ATP = 1-O-hexadecyl-sn-glycero-3-phosphate + ADP + H(+) [RHEA:41672]
  1-O-alkyl-2-acyl-sn-glycerol + ATP = 1-O-alkyl-2-acyl-sn-glycero-3-phosphate + ADP + H(+) [RHEA:44072]
  1-O-hexadecyl-2-acetyl-sn-glycerol + ATP = 1-O-hexadecyl-2-acetyl-sn-glycero-3-phosphate + ADP + H(+) [RHEA:41676]
  a 1-O-alkyl-sn-glycerol + ATP = a 1-O-alkyl-sn-glycero-3-phosphate + ADP + H(+) [RHEA:16937]
  1-O-hexadecyl-2-(9Z-octadecenoyl)-sn-glycerol + ATP = 1-O-hexadecyl-2-(9Z-octadecenoyl)-sn-glycero-3-phosphate + ADP + H(+) [RHEA:40407]
  1-O-hexadecyl-2-(5Z,8Z,11Z,14Z-eicosatetraenoyl)-sn-glycerol + ATP = 1-O-hexadecyl-2-(5Z,8Z,11Z,14Z-eicosatetraenoyl)-sn-glycero-3-phosphate + ADP + H(+) [RHEA:40403]
  1-hexadecanoyl-2-(9Z-octadecenoyl)-sn-glycerol + ATP = 1-hexadecanoyl-2-(9Z-octadecenoyl)-sn-glycero-3-phosphate + ADP + H(+) [RHEA:43416]
  1-eicosanoyl-2-(5Z,8Z,11Z,14Z)-eicosatetraenoyl-sn-glycerol + ATP = 1-eicosanoyl-2-(5Z,8Z,11Z,14Z)-eicosatetraenoyl-sn-glycero-3-phosphate + ADP + H(+) [RHEA:40331]
  1,2-di-(5Z,8Z,11Z,14Z)-eicosatetraenoyl-sn-glycerol + ATP = 1,2-di-(5Z,8Z,11Z,14Z)-eicosatetraenoyl-sn-glycero-3-phosphate + ADP + H(+) [RHEA:40351]
  1-hexadecanoyl-2-(5Z,8Z,11Z,14Z-eicosatetraenoyl)-sn-glycerol + ATP = 1-hexadecanoyl-2-(5Z,8Z,11Z,14Z-eicosatetraenoyl)-sn-glycero-3-phosphate + ADP + H(+) [RHEA:40335]
  1,2-ditetradecanoyl-sn-glycerol + ATP = 1,2-ditetradecanoyl-sn-glycero-3-phosphate + ADP + H(+) [RHEA:43444]
  1-(9Z-octadecenoyl)-2-hexadecanoyl-sn-glycerol + ATP = 1-(9Z)-octadecenoyl-2-hexadecanoyl-sn-glycero-3-phosphate + ADP + H(+) [RHEA:43420]
  1-octadecanoyl-2-(9Z-octadecenoyl)-sn-glycerol + ATP = 1-octadecanoyl-2-(9Z-octadecenoyl)-sn-glycero-3-phosphate + ADP + H(+) [RHEA:43424]
  1-octadecanoyl-2-(4Z,7Z,10Z,13Z,16Z,19Z-docosahexaenoyl)-sn-glycerol + ATP = 1-octadecanoyl-2-(4Z,7Z,10Z,13Z,16Z,19Z-docosahexaenoyl)-sn-glycero-3-phosphate + ADP + H(+) [RHEA:40359]
